A KEGG organism pathway
Organism: Rhodococcus sp. 008 (Prokaryotes > Bacteria > Actinomycetota > Rhodococcus)
Genes are placed on KEGG's reference pathway by orthology. The organism may not use every step.

## Reaction sequence 1
Step 1: Acetyl-CoA => Malonyl-CoA. ATP + Acetyl-CoA + HCO3- <=> ADP + Orthophosphate + Malonyl-CoA (R00742, EC 6.4.1.2). Catalysed by acetyl-CoA/propionyl-CoA/long-chain acyl-CoA carboxylase, biotin carboxylase, biotin carboxyl carrier protein: AOT96_16575, AOT96_20970; acetyl-CoA/propionyl-CoA carboxylase carboxyl transferase subunit: AOT96_28430.
Step 2: Malonyl-CoA + Acyl-carrier protein => Malonyl-[acyl-carrier protein]. Malonyl-CoA + Acyl-carrier protein <=> CoA + Malonyl-[acyl-carrier protein] (R01626, EC 2.3.1.39, 2.3.1.-). Catalysed by [acyl-carrier-protein] S-malonyltransferase: AOT96_28415; fatty acid synthase, bacteria type: AOT96_29825.
Step 3: Long-chain acyl-CoA + Malonyl-[acyl-carrier protein] => Long-chain 3-oxoacyl-[acyl-carrier protein]. Long-chain acyl-CoA + Malonyl-[acyl-carrier protein] <=> Long-chain 3-oxoacyl-[acyl-carrier protein] + CoA + CO2 (R13257, EC 2.3.1.301). Catalysed by mycobacterial beta-ketoacyl-[acyl-carrier protein] synthase III: AOT96_16005.
Step 4: From the product of step 2: Long-chain acyl-[acyl-carrier protein] + Malonyl-[acyl-carrier protein] => Long-chain 3-oxoacyl-[acyl-carrier protein]. Long-chain acyl-[acyl-carrier protein] + Malonyl-[acyl-carrier protein] <=> Long-chain 3-oxoacyl-[acyl-carrier protein] + CO2 + Acyl-carrier protein (R13258, EC 2.3.1.293). Catalysed by meromycolic acid 3-oxoacyl-[acyl-carrier protein] synthase I: AOT96_28425, AOT96_30850.
Step 5: Long-chain 3-oxoacyl-[acyl-carrier protein] => Long-chain (3R)-3-hydroxyacyl-[acyl-carrier protein]. Long-chain (3R)-3-hydroxyacyl-[acyl-carrier protein] + NADP+ <=> Long-chain 3-oxoacyl-[acyl-carrier protein] + NADPH + H+ (R13259, EC 1.1.1.-). Catalysed by meromycolic acid 3-oxoacyl-[acyl-carrier protein] reductase: AOT96_25535.
Step 6: Long-chain (3R)-3-hydroxyacyl-[acyl-carrier protein] => Long-chain trans-2-enoyl-[acyl-carrier protein]. Long-chain (3R)-3-hydroxyacyl-[acyl-carrier protein] <=> Long-chain trans-2-enoyl-[acyl-carrier protein] + H2O (R13260, EC 4.2.1.-). Catalysed by meromycolic acid (3R)-3-hydroxyacyl-[acyl-carrier protein] dehydratase HadA: AOT96_19040; meromycolic acid (3R)-3-hydroxyacyl-[acyl-carrier protein] dehydratase HadB: AOT96_19045.
Step 7: Long-chain trans-2-enoyl-[acyl-carrier protein] => Long-chain acyl-[acyl-carrier protein]. Long-chain acyl-[acyl-carrier protein] + NAD+ <=> Long-chain trans-2-enoyl-[acyl-carrier protein] + NADH + H+ (R13261, EC 1.3.1.118). Catalysed by meromycolic acid enoyl-[acyl-carrier protein] reductase: AOT96_25540.
Step 8: From the product of step 2: Very-long-chain acyl-[acyl-carrier protein] + Malonyl-[acyl-carrier protein] => Very-long-chain 3-oxoacyl-[acyl-carrier protein]. Very-long-chain acyl-[acyl-carrier protein] + Malonyl-[acyl-carrier protein] <=> Very-long-chain 3-oxoacyl-[acyl-carrier protein] + CO2 + Acyl-carrier protein (R13262, EC 2.3.1.293). Catalysed by meromycolic acid 3-oxoacyl-[acyl-carrier protein] synthase I: AOT96_28425, AOT96_30850.
Step 9: Very-long-chain 3-oxoacyl-[acyl-carrier protein] => Very-long-chain (3R)-3-hydroxyacyl-[acyl-carrier protein]. Very-long-chain (3R)-3-hydroxyacyl-[acyl-carrier protein] + NADP+ <=> Very-long-chain 3-oxoacyl-[acyl-carrier protein] + NADPH + H+ (R13263, EC 1.1.1.-). Catalysed by meromycolic acid 3-oxoacyl-[acyl-carrier protein] reductase: AOT96_25535.
Step 10: Very-long-chain (3R)-3-hydroxyacyl-[acyl-carrier protein] => Very-long-chain trans-2-enoyl-[acyl-carrier protein]. Very-long-chain (3R)-3-hydroxyacyl-[acyl-carrier protein] <=> Very-long-chain trans-2-enoyl-[acyl-carrier protein] + H2O (R13264, EC 4.2.1.-). Catalysed by meromycolic acid (3R)-3-hydroxyacyl-[acyl-carrier protein] dehydratase HadA: AOT96_19040; meromycolic acid (3R)-3-hydroxyacyl-[acyl-carrier protein] dehydratase HadB: AOT96_19045.
Step 11: Very-long-chain trans-2-enoyl-[acyl-carrier protein] => Very-long-chain acyl-[acyl-carrier protein]. Very-long-chain acyl-[acyl-carrier protein] + NAD+ <=> Very-long-chain trans-2-enoyl-[acyl-carrier protein] + NADH + H+ (R13265, EC 1.3.1.118). Catalysed by meromycolic acid enoyl-[acyl-carrier protein] reductase: AOT96_25540.
Step 12: From the product of step 2: Ultra-long-chain mono-unsaturated acyl-[acyl-carrier protein] + Malonyl-[acyl-carrier protein] => Ultra-long-chain mono-unsaturated 3-oxo-fatty acyl-[acyl-carrier protein]. Ultra-long-chain mono-unsaturated acyl-[acyl-carrier protein] + Malonyl-[acyl-carrier protein] <=> Ultra-long-chain mono-unsaturated 3-oxo-fatty acyl-[acyl-carrier protein] + CO2 + Acyl-carrier protein (R13266, EC 2.3.1.293). Catalysed by meromycolic acid 3-oxoacyl-[acyl-carrier protein] synthase I: AOT96_28425, AOT96_30850.
Step 13: Ultra-long-chain mono-unsaturated 3-oxo-fatty acyl-[acyl-carrier protein] => Ultra-long-chain mono-unsaturated (3R)-3-hydroxyacyl-[acyl-carrier protein]. Ultra-long-chain mono-unsaturated (3R)-3-hydroxyacyl-[acyl-carrier protein] + NADP+ <=> Ultra-long-chain mono-unsaturated 3-oxo-fatty acyl-[acyl-carrier protein] + NADPH + H+ (R13267, EC 1.1.1.-). Catalysed by meromycolic acid 3-oxoacyl-[acyl-carrier protein] reductase: AOT96_25535.
Step 14: Ultra-long-chain mono-unsaturated (3R)-3-hydroxyacyl-[acyl-carrier protein] => Ultra-long-chain mono-unsaturated trans-2-enoyl-[acyl-carrier protein]. Ultra-long-chain mono-unsaturated (3R)-3-hydroxyacyl-[acyl-carrier protein] <=> Ultra-long-chain mono-unsaturated trans-2-enoyl-[acyl-carrier protein] + H2O (R13268, EC 4.2.1.-). Catalysed by meromycolic acid (3R)-3-hydroxyacyl-[acyl-carrier protein] dehydratase HadA: AOT96_19040; meromycolic acid (3R)-3-hydroxyacyl-[acyl-carrier protein] dehydratase HadB: AOT96_19045.
Step 15: Ultra-long-chain mono-unsaturated trans-2-enoyl-[acyl-carrier protein] => Ultra-long-chain mono-unsaturated acyl-[acyl-carrier protein]. Ultra-long-chain mono-unsaturated acyl-[acyl-carrier protein] + NAD+ <=> Ultra-long-chain mono-unsaturated trans-2-enoyl-[acyl-carrier protein] + NADH + H+ (R13269, EC 1.3.1.118). Catalysed by meromycolic acid enoyl-[acyl-carrier protein] reductase: AOT96_25540.

## Reaction sequence 2 (genes listed for only part of it)
Step 1: Acetyl-CoA => Malonyl-CoA. Reaction R00742 (AOT96_16575, AOT96_20970, AOT96_28430), as in step 1 of reaction sequence 1.
Step 2: Malonyl-CoA + Acyl-carrier protein => Malonyl-[acyl-carrier protein]. Reaction R01626 (AOT96_28415, AOT96_29825), as in step 2 of reaction sequence 1.
Step 3: Long-chain acyl-CoA + Malonyl-[acyl-carrier protein] => Long-chain 3-oxoacyl-[acyl-carrier protein]. Reaction R13257 (AOT96_16005), as in step 3 of reaction sequence 1.
Step 4: From the product of step 2: Long-chain acyl-[acyl-carrier protein] + Malonyl-[acyl-carrier protein] => Long-chain 3-oxoacyl-[acyl-carrier protein]. Reaction R13258 (AOT96_28425, AOT96_30850), as in step 4 of reaction sequence 1.
Step 5: Long-chain 3-oxoacyl-[acyl-carrier protein] => Long-chain (3R)-3-hydroxyacyl-[acyl-carrier protein]. Reaction R13259 (AOT96_25535), as in step 5 of reaction sequence 1.
Step 6: Long-chain (3R)-3-hydroxyacyl-[acyl-carrier protein] => Long-chain trans-2-enoyl-[acyl-carrier protein]. Reaction R13260 (AOT96_19040, AOT96_19045), as in step 6 of reaction sequence 1.
Step 7: Long-chain trans-2-enoyl-[acyl-carrier protein] => Long-chain acyl-[acyl-carrier protein]. Reaction R13261 (AOT96_25540), as in step 7 of reaction sequence 1.
Step 8: From the product of step 2: Very-long-chain acyl-[acyl-carrier protein] + Malonyl-[acyl-carrier protein] => Very-long-chain 3-oxoacyl-[acyl-carrier protein]. Reaction R13262 (AOT96_28425, AOT96_30850), as in step 8 of reaction sequence 1.
Step 9: Very-long-chain 3-oxoacyl-[acyl-carrier protein] => Very-long-chain (3R)-3-hydroxyacyl-[acyl-carrier protein]. Reaction R13263 (AOT96_25535), as in step 9 of reaction sequence 1.
Step 10: Very-long-chain (3R)-3-hydroxyacyl-[acyl-carrier protein] => Very-long-chain trans-2-enoyl-[acyl-carrier protein]. Reaction R13264 (AOT96_19040, AOT96_19045), as in step 10 of reaction sequence 1.
Step 11: Very-long-chain trans-2-enoyl-[acyl-carrier protein] => Very-long-chain acyl-[acyl-carrier protein]. Reaction R13265 (AOT96_25540), as in step 11 of reaction sequence 1.
Step 12: From the product of step 2: Ultra-long-chain mono-unsaturated acyl-[acyl-carrier protein] + Malonyl-[acyl-carrier protein] => Ultra-long-chain mono-unsaturated 3-oxo-fatty acyl-[acyl-carrier protein]. Reaction R13266 (AOT96_28425, AOT96_30850), as in step 12 of reaction sequence 1.
Step 13: Ultra-long-chain mono-unsaturated 3-oxo-fatty acyl-[acyl-carrier protein] => Ultra-long-chain mono-unsaturated (3R)-3-hydroxyacyl-[acyl-carrier protein]. Reaction R13267 (AOT96_25535), as in step 13 of reaction sequence 1.
Step 14: Ultra-long-chain mono-unsaturated (3R)-3-hydroxyacyl-[acyl-carrier protein] => Ultra-long-chain mono-unsaturated trans-2-enoyl-[acyl-carrier protein]. Reaction R13268 (AOT96_19040, AOT96_19045), as in step 14 of reaction sequence 1.
Step 15: Ultra-long-chain mono-unsaturated trans-2-enoyl-[acyl-carrier protein] => Ultra-long-chain mono-unsaturated acyl-[acyl-carrier protein]. Reaction R13269 (AOT96_25540), as in step 15 of reaction sequence 1.
Step 16: From the product of step 2: Ultra-long-chain di-unsaturated acyl-[acyl-carrier protein] + Malonyl-[acyl-carrier protein] => Ultra-long-chain di-unsaturated 3-oxo-fatty acyl-[acyl-carrier protein]. Reaction R13270. No gene is listed for this step.
Step 17: Ultra-long-chain di-unsaturated 3-oxo-fatty acyl-[acyl-carrier protein] => Ultra-long-chain di-unsaturated (3R)-3-hydroxyacyl-[acyl-carrier protein]. Ultra-long-chain di-unsaturated (3R)-3-hydroxyacyl-[acyl-carrier protein] + NADP+ <=> Ultra-long-chain di-unsaturated 3-oxo-fatty acyl-[acyl-carrier protein] + NADPH + H+ (R13271, EC 1.1.1.-). Catalysed by meromycolic acid 3-oxoacyl-[acyl-carrier protein] reductase: AOT96_25535.
Step 18: Ultra-long-chain di-unsaturated (3R)-3-hydroxyacyl-[acyl-carrier protein] => Ultra-long-chain di-unsaturated trans-2-enoyl-[acyl-carrier protein]. Ultra-long-chain di-unsaturated (3R)-3-hydroxyacyl-[acyl-carrier protein] <=> Ultra-long-chain di-unsaturated trans-2-enoyl-[acyl-carrier protein] + H2O (R13272, EC 4.2.1.-). Catalysed by meromycolic acid (3R)-3-hydroxyacyl-[acyl-carrier protein] dehydratase HadB: AOT96_19045.
Step 19: Ultra-long-chain di-unsaturated trans-2-enoyl-[acyl-carrier protein] => Ultra-long-chain di-unsaturated acyl-[acyl-carrier protein]. Ultra-long-chain di-unsaturated acyl-[acyl-carrier protein] + NAD+ <=> Ultra-long-chain di-unsaturated trans-2-enoyl-[acyl-carrier protein] + NADH + H+ (R13273, EC 1.3.1.118). Catalysed by meromycolic acid enoyl-[acyl-carrier protein] reductase: AOT96_25540.

## Reaction sequence 3
Step 1: Very-long-chain acyl-CoA => Very-long-chain alpha-carboxyacyl-CoA. ATP + Very-long-chain acyl-CoA + HCO3- <=> ADP + Orthophosphate + Very-long-chain alpha-carboxyacyl-CoA (R13256, EC 6.4.1.-). Catalysed by acetyl-CoA/propionyl-CoA/long-chain acyl-CoA carboxylase, biotin carboxylase, biotin carboxyl carrier protein: AOT96_16575, AOT96_20970; long-chain acyl-CoA carboxylase carboxyl transferase subunit: AOT96_11695; propionyl-CoA/long-chain acyl-CoA carboxylase carboxyl transferase subunit: AOT96_21020.
Step 2: New starting compound: Meromycolic acid => Meromycoloyl-[acp Pks13]. ATP + Meromycolic acid + Acyl-carrier protein <=> AMP + Diphosphate + Meromycoloyl-[acp Pks13] (R13274, EC 6.2.1.-). Catalysed by fatty acyl-AMP ligase FadD32: AOT96_11685.
Step 3: Meromycoloyl-[acp Pks13] + Very-long-chain alpha-carboxyacyl-CoA + alpha,alpha-Trehalose => Trehalose mycolic-beta-ketoester. Meromycoloyl-[acp] + Very-long-chain alpha-carboxyacyl-CoA + alpha,alpha-Trehalose <=> Trehalose mycolic-beta-ketoester + CoA + CO2 + Acyl-carrier protein (R13275). Catalysed by polyketide synthase 13: AOT96_11690.
Step 4: Trehalose mycolic-beta-ketoester => Trehalose monomycolate. Trehalose monomycolate + NADP+ <=> Trehalose mycolic-beta-ketoester + NADPH + H+ (R13276). Catalysed by mycolic acid reductase: AOT96_29740.
Step 5: Trehalose monomycolate => Trehalose dimycolate. 2 Trehalose monomycolate <=> alpha,alpha-Trehalose + Trehalose dimycolate (R13277, EC 2.3.1.122). Catalysed by diacylglycerol O-acyltransferase / trehalose O-mycolyltransferase / mycolyltransferase Ag85: AOT96_07295, AOT96_11660, AOT96_28215.
Step 6: From the product of step 4: Trehalose monomycolate => mAGP. Trehalose monomycolate + AGP <=> alpha,alpha-Trehalose + mAGP (R13278, EC 2.3.1.-). Catalysed by diacylglycerol O-acyltransferase / trehalose O-mycolyltransferase / mycolyltransferase Ag85: AOT96_07295, AOT96_11660, AOT96_28215.
Step 7: From the product of step 4: Trehalose monomycolate + D-Glucose => Glucose monomycolate. Trehalose monomycolate + D-Glucose <=> alpha,alpha-Trehalose + Glucose monomycolate (R13280, EC 2.3.1.-). Catalysed by diacylglycerol O-acyltransferase / trehalose O-mycolyltransferase / mycolyltransferase Ag85: AOT96_07295, AOT96_11660, AOT96_28215.

## Further reactions
- Apo-[acyl-carrier protein] => Acyl-carrier protein. CoA + Apo-[acyl-carrier protein] <=> Adenosine 3',5'-bisphosphate + Acyl-carrier protein (R01625, EC 2.7.8.7). Catalysed by holo-[acyl-carrier protein] synthase: AOT96_01730, AOT96_29820; enterobactin synthetase component D / holo-[acyl-carrier protein] synthase: AOT96_23555.

## Other genes on the map
- AOT96_28420: acyl carrier protein [K02078]
- AOT96_30845: acyl carrier protein [K02078]
- AOT96_04175: acyl-ACP desaturase [K03921; EC 1.14.19.2, 1.14.19.11, 1.14.19.26]

The pathway described above: Mycolic acid biosynthesis - Rhodococcus sp. 008
KEGG pathway rhod00074
Class: Metabolism > Lipid metabolism

## Modules complete in this genome
- Meromycolic acid biosynthesis, initiation and elongation FAS II (KasA) (M00885)
